MapMan bin: Cellular respiration > oxidative phosphorylation > NADH dehydrogenase complex > module Q (electron output)
Species: Salvia bowleyana
Database: MapMan bin assignment (PLAZA 5.0)
Identifier: 2.4.1.2
Parent bin: Cellular respiration > oxidative phosphorylation > NADH dehydrogenase complex
Child terms with annotated genes: Cellular respiration > oxidative phosphorylation > NADH dehydrogenase complex > module Q (electron output) > component NQO5 (1); Cellular respiration > oxidative phosphorylation > NADH dehydrogenase complex > module Q (electron output) > component NQO6/PSST (1); Cellular respiration > oxidative phosphorylation > NADH dehydrogenase complex > module Q (electron output) > component NQO9/TYKY (2)

Cellular respiration > oxidative phosphorylation > NADH dehydrogenase complex > module Q (electron output) > component NQO5 (1):
SalBow1G1852

Cellular respiration > oxidative phosphorylation > NADH dehydrogenase complex > module Q (electron output) > component NQO6/PSST (1):
- SalBow1G7001

Cellular respiration > oxidative phosphorylation > NADH dehydrogenase complex > module Q (electron output) > component NQO9/TYKY (2):
SalBow6G3946 SalBow6G5126
